Gluconeogenesis in Kangiella profundi

Class: Carbohydrate biosynthesis. Proteins placed by automatic annotation (unreviewed entries).

Member: pyruvate, water dikinase (EC 2.7.9.2). Genes: CW740_06595 (A0A2K9AJ26)
  pyruvate + ATP + H2O = phosphoenolpyruvate + AMP + phosphate + 2 H(+) [RHEA:11364]
Member: triose-phosphate isomerase (EC 5.3.1.1). Genes: tpiA (CW740_11010, A0A2K9AH85)
  D-glyceraldehyde 3-phosphate = dihydroxyacetone phosphate [RHEA:18585]
Member: phosphoenolpyruvate carboxykinase (ATP) (EC 4.1.1.49). Genes: pckA (CW740_04475, A0A2K9B0U3)
  oxaloacetate + ATP = phosphoenolpyruvate + ADP + CO2 [RHEA:18617]
